Pathway: Monobactam biosynthesis - Pseudomonas taiwanensis
KEGG pathway ptai00261
Organism: Pseudomonas taiwanensis (Prokaryotes > Bacteria > other Gammaproteobacteria > Pseudomonas)
Projected from a reference pathway through KEGG orthologs, so not all of it need apply to this organism.
Class: Metabolism > Biosynthesis of other secondary metabolites

[Reactions]
  L-4-Hydroxyphenylglycine + L-Arginine + L-Serine => Nocardicin G. 5 ATP + 3 L-4-Hydroxyphenylglycine + L-Arginine + L-Serine + H2O <=> 5 AMP + 5 Diphosphate + Nocardicin G + L-4-Hydroxyphenylglycyl-L-arginine (R10880). Catalysed by MbtH protein: ICN73_22825.
  L-Aspartate => 4-Phospho-L-aspartate. ATP + L-Aspartate <=> ADP + 4-Phospho-L-aspartate (R00480, EC 2.7.2.4). Catalysed by aspartate kinase: ICN73_25550.
  Sulfate => Adenylyl sulfate. ATP + Sulfate <=> Diphosphate + Adenylyl sulfate (R00529, EC 2.7.7.4). Catalysed by bifunctional enzyme CysN/CysC: cysN (ICN73_11030); sulfate adenylyltransferase subunit 2: cysD (ICN73_11025).
  Pyruvate + L-Aspartate 4-semialdehyde => (2S,4S)-4-Hydroxy-2,3,4,5-tetrahydrodipicolinate. L-Aspartate 4-semialdehyde + Pyruvate <=> (2S,4S)-4-Hydroxy-2,3,4,5-tetrahydrodipicolinate + H2O (R10147, EC 4.3.3.7). Catalysed by 4-hydroxy-tetrahydrodipicolinate synthase: dapA (ICN73_17780), ICN73_00210, ICN73_14360.
  (2S,4S)-4-Hydroxy-2,3,4,5-tetrahydrodipicolinate => 2,3,4,5-Tetrahydrodipicolinate. 2,3,4,5-Tetrahydrodipicolinate + NAD+ + H2O <=> (2S,4S)-4-Hydroxy-2,3,4,5-tetrahydrodipicolinate + NADH + H+ (R04198, EC 1.17.1.8). Catalysed by 4-hydroxy-tetrahydrodipicolinate reductase: dapB (ICN73_10145).
  (2S,4S)-4-Hydroxy-2,3,4,5-tetrahydrodipicolinate => 2,3,4,5-Tetrahydrodipicolinate. 2,3,4,5-Tetrahydrodipicolinate + NADP+ + H2O <=> (2S,4S)-4-Hydroxy-2,3,4,5-tetrahydrodipicolinate + NADPH + H+ (R04199, EC 1.17.1.8). Catalysed by 4-hydroxy-tetrahydrodipicolinate reductase: dapB.

[Other genes on the map]
  asd (ICN73_14025): aspartate-semialdehyde dehydrogenase [K00133; EC 1.2.1.11]
